Organism: Cardamine hirsuta
Source: MapMan bin assignment (PLAZA 5.0)

Genes assigned to this bin (3):
- CARHR049950
- CARHR228800
- CARHR252940

MapMan bin: Nutrient uptake > sulfur assimilation > sulfate assimilation > (phospho)adenosine phosphosulfate reductase (APR)
Identifier: 25.2.1.3
Parent bin: Nutrient uptake > sulfur assimilation > sulfate assimilation
